Upstream protein: LCN2
Organism: Homo sapiens
Modification: phosphorylation
Evidence: text mining, prediction, high-throughput screens or automatic expansion of pathway diagrams; not curated as such by hand; the effect may be indirect
Protein name: Neutrophil gelatinase-associated lipocalin

Proteins and sites reported downstream:
- EGFR: Tyr869 [Sparser; PMID 18957516]
- MAPT: Ser235 [Sparser; PMID 27641626]; Ser519 [Sparser; PMID 27641626]; Thr522 [Sparser; PMID 27641626]; Thr548 [Sparser; PMID 16697218]; Ser721 [Sparser; PMID 27641626]
- NR3C1: Ser211 [Sparser; PMID 28289693]
- SRC: Tyr419 [Sparser; PMID 18957516]